Starch and sucrose metabolism in Bifidobacterium lemurum DSM 28807
Subsystem of EMBL GEMs Bifidobacterium lemurum DSM 28807, a genome-scale metabolic model of Bifidobacterium lemurum DSM 28807. It holds 3 reactions and 6 genes.
The model file names no subsystems; reactions are grouped by the subsystem or pathway that their identifiers have in BiGG, VMH, KEGG or MetaCyc, so a group may be only a fragment of its pathway.

1. Beta-glucosidase, EC 3.2.1.74
   H2O + Cellobiose → 2 D-Glucose  (cytosol)
   Genes: WP_072725887.1 or WP_072725913.1

2. Beta-glucoside kinase
   ATP + H2O + Cellobiose → ADP + D-Glucose 6-phosphate + D-Glucose + H+  (cytosol)
   Genes: WP_083570140.1

3. Alpha glucosidase, EC 3.2.1.20
   H2O + Maltose → 2 D-Glucose  (cytosol)
   Genes: WP_072723724.1 or WP_072725299.1 or WP_083570317.1

Genes: WP_072725887.1, WP_072725913.1, WP_083570140.1, WP_072723724.1, WP_072725299.1, WP_083570317.1